Organism: Triticum dicoccoides
Source: MapMan bin assignment (PLAZA 5.0)

Factor (4):
- LOC119312875 (elongation factor Tu, mitochondrial)
- TRIDC4AG049940
- TRIDC6AG032480
- TRIDC6BG038810

Factor (5):
- LOC119296792 (elongation factor Ts, mitochondrial-like)
- LOC119298769 (elongation factor Ts, mitochondrial-like)
- LOC119307864 (polyprotein of EF-Ts, chloroplastic-like)
- LOC119334109 (elongation factor Ts, mitochondrial-like)
- LOC119342221 (elongation factor Ts, mitochondrial-like)

Factor (4):
TRIDC2BG058550, TRIDC7AG046900, TRIDC2AG055700, LOC119336643

Factor (4):
- TRIDC4AG030980
- TRIDC5AG065330
- TRIDC5BG070290
- TRIDC4BG018820

MapMan bin: Protein biosynthesis > organelle machinery > translation elongation
Identifier: 17.7.4
Parent bin: Protein biosynthesis > organelle machinery
Child terms with annotated genes: Protein biosynthesis > organelle machinery > translation elongation > elongation factor (EF-Tu) (4); Protein biosynthesis > organelle machinery > translation elongation > elongation factor (EF-Ts) (5); Protein biosynthesis > organelle machinery > translation elongation > elongation factor (EF-G) (4); Protein biosynthesis > organelle machinery > translation elongation > elongation factor (EF-P) (4)
